One subsystem of AGORA2 Lactobacillus agilis UMNLA4, a genome-scale metabolic model of Lactobacillus agilis UMNLA4, version 2.01: 10 reactions and 7 genes.
Reactions are grouped by the subsystem they have in other AGORA2 strains.

1. NAD Kinase, EC 2.7.1.23
   ATP + NAD+ => ADP + H+ + NADP+  (cytoplasm)
   Genes: AYP72_RS02065

2. NAD kinase (dTTP), EC 2.7.1.23
   dTTP + NAD+ => dTDP + H+ + NADP+  (cytoplasm)
   Genes: AYP72_RS02065

3. Purine-Nucleoside Phosphorylase, EC 2.4.2.-, 2.4.2.1
   phosphate + N-Ribosylnicotinamide <=> H+ + Nicotinamide + alpha-D-Ribose 1-phosphate  (cytoplasm)
   Genes: AYP72_RS04125

4. nicotinamidase, EC 3.5.1.19
   H2O + Nicotinamide => Nicotinate + Ammonium  (cytoplasm)
   Genes: AYP72_RS03870

5. NAPRTase, EC 2.4.2.11
   H+ + Nicotinate + 5-Phospho-alpha-D-ribose 1-diphosphate => Nicotinate D-ribonucleotide + Diphosphate  (cytoplasm)
   Genes: AYP72_RS01475

6. Nicotinate-Nucleotide Adenylyltransferase, EC 2.7.7.1, 2.7.7.18
   ATP + H+ + Nicotinate D-ribonucleotide => Deamino-NAD+ + Diphosphate  (cytoplasm)
   Genes: AYP72_RS09160

7. NAD synthase (nh3), EC 6.3.1.5, 6.3.5.1
   ATP + Deamino-NAD+ + Ammonium => AMP + H+ + NAD+ + Diphosphate  (cytoplasm)
   Genes: AYP72_RS08525

8. Nicotinate-nucleotide dimethylbenzimidazole phosphoribosyltransferase, EC 2.4.2.21
   5,6-Dimethylbenzimidazole + Nicotinate D-ribonucleotide => N1-(5-Phospho-alpha-D-ribosyl)-5,6-dimethylbenzimidazole + H+ + Nicotinate  (cytoplasm)

9. nucleotide phosphatase, EC 2.4.2.1
   H+ + Nicotinate + alpha-D-Ribose 1-phosphate <=> Nicotinate D-ribonucleoside + phosphate  (cytoplasm)
   Genes: AYP72_RS04125

10. Nicotinate D-Ribonucleotide Phosphohydrolase, EC 3.1.3.-, 3.1.3.5
   H2O + Nicotinate D-ribonucleotide => Nicotinate D-ribonucleoside + phosphate  (cytoplasm)
   Genes: AYP72_RS08920

Genes: AYP72_RS02065, AYP72_RS08525, AYP72_RS01475, AYP72_RS03870, AYP72_RS09160, AYP72_RS04125, AYP72_RS08920

Subsystem: NAD metabolism